Clusters of the STRING functional association network
Organism: Aspergillus nidulans FGSC A4

Mixed, incl. Formin, GTPase-binding domain, and CUE domain: ANIA_06245, mch1, ANIA_06497, ANIA_05648, ANIA_05204, ANIA_02872, ANIA_02871
Mostly uncharacterized, incl. GYF domain, and Pal1 cell morphology: ANIA_06091, ANIA_07341, ANIA_05796, ANIA_10409, ANIA_10374, ANIA_00438, ANIA_08267, ANIA_07504, ANIA_07025, ANIA_06997, ANIA_06696, ANIA_06617, ANIA_06613, ANIA_06285, ANIA_06228, ANIA_06137, ANIA_05223, ANIA_04929, ANIA_04866, ANIA_04545, ANIA_02744, ANIA_01902, ANIA_01509
Mostly uncharacterized, incl. GYF domain, and Mitochondria-nucleus signaling pathway: ANIA_06091, ANIA_07341, ANIA_10409, ANIA_00438, ANIA_08267, ANIA_07504, ANIA_06696, ANIA_06617, ANIA_06613, ANIA_06285, ANIA_06228, ANIA_06137, ANIA_04929, ANIA_04866, ANIA_04545, ANIA_02744, ANIA_01902
Mostly uncharacterized, incl. GYF domain, and Mitochondria-nucleus signaling pathway: ANIA_10409, ANIA_00438, ANIA_08267, ANIA_07504, ANIA_06696, ANIA_06617, ANIA_06228, ANIA_06137, ANIA_04929, ANIA_04866, ANIA_01902
Mostly uncharacterized, incl. GYF domain: ANIA_00438, ANIA_08267, ANIA_06228, ANIA_06137, ANIA_04929, ANIA_04866
Protein initiator methionine removal: ANIA_06191, ANIA_05055, ANIA_06641, ANIA_05199, AN4404, AN0369
Mixed, incl. Mitochondria-nucleus signaling pathway, and Positive regulation of cell growth: ANIA_10409, ANIA_07504, ANIA_06696, ANIA_06617, ANIA_01902
Mixed, incl. Pal1 cell morphology, and Rad60/SUMO-like domain: ANIA_05796, ANIA_10374, ANIA_07025, ANIA_06997, ANIA_05223, ANIA_01509
Mostly uncharacterized, incl. BTB/POZ domain, and Extracellular membrane protein, CFEM domain: ANIA_04088, ANIA_10457, ANIA_10541, ANIA_04768, ANIA_10886, ANIA_10645, ANIA_05583, ANIA_10356, ANIA_10369, ANIA_02587, ANIA_08871, ANIA_01848, ANIA_00777, ANIA_01298, ANIA_05170, ANIA_09538, ANIA_09387, ANIA_09142, ANIA_09036, ANIA_07532, ANIA_06415, ANIA_06308, ANIA_05639, ANIA_05154, ANIA_04681, ANIA_04264, ANIA_04141, ANIA_03852, ANIA_03164, ANIA_03107, ANIA_03074, ANIA_02776, ANIA_01871, ANIA_01738, ANIA_01500, ANIA_01422, ANIA_01421, ANIA_01317, ANIA_01128, ANIA_01000, ANIA_00435, ANIA_00178
Mostly uncharacterized, incl. BTB/POZ domain, and Gti1/Pac2 family: ANIA_04088, ANIA_10457, ANIA_10541, ANIA_04768, ANIA_10886, ANIA_10645, ANIA_05583, ANIA_10356, ANIA_10369, ANIA_08871, ANIA_01848, ANIA_00777, ANIA_01298, ANIA_05170, ANIA_09538, ANIA_09387, ANIA_09142, ANIA_09036, ANIA_06308, ANIA_05154, ANIA_04681, ANIA_04264, ANIA_03852, ANIA_03164, ANIA_03107, ANIA_03074, ANIA_02776, ANIA_01871, ANIA_01738, ANIA_01500, ANIA_01422, ANIA_01421, ANIA_01128, ANIA_01000, ANIA_00435, ANIA_00178
Mostly uncharacterized, incl. BTB/POZ domain, and Protein of unknown function DUF3405: ANIA_10457, ANIA_04768, ANIA_10356, ANIA_08871, ANIA_01298, ANIA_06308, ANIA_05154, ANIA_04681, ANIA_04264, ANIA_03852, ANIA_03164, ANIA_03107, ANIA_02776, ANIA_01871, ANIA_01422, ANIA_01421, ANIA_01128, ANIA_01000, ANIA_00435
Mixed, incl. BTB/POZ domain, and Methyl-CpG binding protein MeCP2/MBD4: ANIA_10457, ANIA_04768, ANIA_10356, ANIA_08871, ANIA_04681, ANIA_04264, ANIA_03164, ANIA_03107, ANIA_02776, ANIA_01000, ANIA_00435
Mixed, incl. Methyl-CpG binding protein MeCP2/MBD4, and BTB/POZ domain: ANIA_10457, ANIA_04264, ANIA_03164, ANIA_03107, ANIA_00435
Mixed, incl. Protein of unknown function DUF3405, and Galactose catabolic process: ANIA_01298, ANIA_05154, ANIA_03852, ANIA_01871, ANIA_01128
Mostly uncharacterized, incl. Gti1/Pac2 family, and GAT domain: ANIA_04088, ANIA_10886, ANIA_10645, ANIA_05583, ANIA_10369, ANIA_01848, ANIA_00777, ANIA_05170, ANIA_09538, ANIA_09387, ANIA_09036, ANIA_03074, ANIA_01738, ANIA_01500
Gti1/Pac2 family, and Zinc finger C2H2 superfamily: ANIA_05583, ANIA_01848, ANIA_05170, ANIA_03074, ANIA_01500
Mixed, incl. Proton-transporting V-type ATPase, V0 domain, and Heme binding: ANIA_10886, ANIA_10369, ANIA_09387, ANIA_09036, ANIA_01738
Mixed, incl. GTP1/OBG, conserved site, and ABC-transporter extension domain: ANIA_10734, ANIA_04080, ANIA_06922, ANIA_04315, ANIA_03646, ANIA_02244
Mostly uncharacterized, incl. Monopolin complex, and alpha-1,3-mannosyltransferase activity: ANIA_10752, ANIA_06552, ANIA_06859, ANIA_05612, ANIA_07048, ANIA_06553, ANIA_06094, ANIA_04973, ANIA_04538, ANIA_02274, ANIA_02136, ANIA_01121, ANIA_01116, ANIA_01027, ANIA_00860, ANIA_00781, ANIA_00766
Mixed, incl. Monopolin complex, and alpha-1,3-mannosyltransferase activity: ANIA_10752, ANIA_06859, ANIA_05612, ANIA_07048, ANIA_04973, ANIA_04538, ANIA_02136, ANIA_01121, ANIA_01027, ANIA_00766
Mixed, incl. Monopolin complex, and Integral component of Golgi membrane: ANIA_10752, ANIA_05612, ANIA_07048, ANIA_02136, ANIA_01121
Mixed, incl. Protein polyubiquitination, and Methyltransferase: ANIA_06094, ANIA_02274, ANIA_01116, ANIA_00860, ANIA_00781
Mostly uncharacterized, incl. Zinc finger, SWIM-type, and Protein of unknown function DUF3433: ANIA_10807, ANIA_04989, ANIA_10603, ANIA_10364, ANIA_10140, ANIA_07328, ANIA_06858, ANIA_04852, ANIA_03742, ANIA_02257, ANIA_01846
Mixed, incl. Zinc finger, SWIM-type, and Protein of unknown function DUF3433: ANIA_10603, ANIA_10364, ANIA_03742, ANIA_02257, ANIA_01846
Mixed, incl. K Homology domain, type 1, and Leucine-rich repeat domain superfamily: ANIA_10807, ANIA_04989, ANIA_10140, ANIA_07328, ANIA_06858
Mixed, incl. RMND1/Sif2-Sif3/Mrx10, DUF155, and Telomere Extension By Telomerase: ANIA_10806, ANIA_10798, ANIA_06910, ANIA_09433, ANIA_10411, ANIA_02792, ANIA_10282, ANIA_06999, ANIA_06329, ANIA_06270, ANIA_06172, ANIA_05278, ANIA_04875, ANIA_04746, ANIA_04254, ANIA_03692, ANIA_03013, ANIA_01489, ANIA_01437
Mixed, incl. DNA helicase Pif1-like, and Steroid catabolic process: ANIA_06910, ANIA_09433, ANIA_02792, ANIA_06329, ANIA_06270, ANIA_06172, ANIA_05278, ANIA_03013, ANIA_01489, ANIA_01437
Mixed, incl. Telomere Extension By Telomerase, and Zinc finger C2H2-type: ANIA_09433, ANIA_02792, ANIA_06270, ANIA_06172, ANIA_01437
RMND1/Sif2-Sif3/Mrx10, DUF155, and Regulation of response to DNA damage stimulus: ANIA_10806, ANIA_10798, ANIA_10411, ANIA_10282, ANIA_04875
Citrate cycle (TCA cycle), and Alanine, aspartate and glutamate metabolism: ANIA_06499, ANIA_06717, ANIA_03829, ANIA_03805, ANIA_10550, ANIA_10951, ANIA_10973, ANIA_07000, ANIA_05790, acoA, ANIA_10675, ANIA_05299, ANIA_03466, ANIA_10408, ANIA_02999, ANIA_02916, ANIA_01923, ANIA_10296, ANIA_10011, ANIA_10117, ANIA_01193, ANIA_01003, ANIA_00896, citA, gatA, ANIA_09425, ANIA_08793, ANIA_08709, ANIA_08707, ANIA_08506, ANIA_07642, ANIA_07315, ANIA_06353, ANIA_06133, ANIA_06048, ANIA_05571, ANIA_05544, ANIA_05300, ANIA_05031, ANIA_04820, ANIA_04462, ANIA_02608, ANIA_02436, ANIA_02435, ANIA_02332, ANIA_02295, ANIA_01993, ANIA_01543, mcsA
Citrate cycle (TCA cycle), and Succinate dehydrogenase/fumarate reductase flavoprotein, catalytic domain superfamily: ANIA_06499, ANIA_06717, ANIA_03805, ANIA_10550, ANIA_10951, ANIA_10973, ANIA_07000, ANIA_05790, acoA, ANIA_10675, ANIA_05299, ANIA_03466, ANIA_10408, ANIA_02999, ANIA_02916, ANIA_01923, ANIA_10296, ANIA_10117, ANIA_01193, ANIA_01003, ANIA_00896, citA, ANIA_08793, ANIA_08709, ANIA_08707, ANIA_08506, ANIA_07642, ANIA_06353, ANIA_06133, ANIA_06048, ANIA_05571, ANIA_05300, ANIA_05031, ANIA_04820, ANIA_04462, ANIA_02608, ANIA_02436, ANIA_02435, ANIA_02332, ANIA_02295, ANIA_01993, ANIA_01543, mcsA
Citrate cycle (TCA cycle), and Aspartate metabolic process: ANIA_06499, ANIA_06717, ANIA_10951, ANIA_10973, ANIA_07000, ANIA_05790, acoA, ANIA_10675, ANIA_05299, ANIA_03466, ANIA_10408, ANIA_02999, ANIA_02916, ANIA_01923, ANIA_10296, ANIA_01193, ANIA_01003, ANIA_00896, citA, ANIA_08793, ANIA_08709, ANIA_08707, ANIA_08506, ANIA_07642, ANIA_06353, ANIA_06133, ANIA_06048, ANIA_05571, ANIA_05300, ANIA_05031, ANIA_04462, ANIA_02608, ANIA_02436, ANIA_02435, ANIA_02332, ANIA_02295, ANIA_01993, mcsA
Tricarboxylic acid cycle, and Succinate dehydrogenase/fumarate reductase flavoprotein, catalytic domain superfamily: ANIA_10973, ANIA_07000, ANIA_05790, ANIA_05299, ANIA_03466, ANIA_10408, ANIA_02916, ANIA_10296, ANIA_01193, ANIA_01003, ANIA_00896, ANIA_08793, ANIA_08707, ANIA_08506, ANIA_07642, ANIA_06353, ANIA_06133, ANIA_05571, ANIA_02608, ANIA_02332, ANIA_02295
Tricarboxylic acid cycle enzyme complex, and Fumarate reductase complex: ANIA_07000, ANIA_03466, ANIA_02916, ANIA_10296, ANIA_01193, ANIA_00896, ANIA_08793, ANIA_08707, ANIA_08506, ANIA_06353, ANIA_06133, ANIA_05571, ANIA_02608, ANIA_02332, ANIA_02295
Tricarboxylic acid cycle enzyme complex, and Fumarate reductase complex: ANIA_07000, ANIA_03466, ANIA_02916, ANIA_01193, ANIA_00896, ANIA_08793, ANIA_08707, ANIA_05571, ANIA_02332, ANIA_02295
Fumarate reductase complex, and 3Fe-4S: ANIA_02916, ANIA_00896, ANIA_08793, ANIA_08707, ANIA_02332
succinate-CoA ligase complex, and Oxoglutarate dehydrogenase complex: ANIA_07000, ANIA_03466, ANIA_01193, ANIA_05571, ANIA_02295
Citrate cycle (TCA cycle): ANIA_06499, ANIA_06717, ANIA_10951, acoA, ANIA_10675, ANIA_02999, citA, ANIA_06048, ANIA_05300, ANIA_05031, ANIA_04462, ANIA_02436, ANIA_02435, ANIA_01993, mcsA
Mixed, incl. Malate dehydrogenase, type 1, and ATP citrate synthase activity: ANIA_06499, ANIA_06717, ANIA_10951, ANIA_06048, ANIA_05031, ANIA_04462, ANIA_02436, ANIA_02435, ANIA_01993, mcsA
ATP citrate synthase activity, and Propionate catabolic process: ANIA_06717, ANIA_04462, ANIA_02436, ANIA_02435, mcsA
